Riboflavin biosynthesis in Parapedobacter composti

Class: Cofactor biosynthesis. Proteins placed by automatic annotation (unreviewed entries).

Sub-pathway: 2-hydroxy-3-oxobutyl phosphate from D-ribulose 5-phosphate
Step 1 of 1: 3,4-dihydroxy-2-butanone-4-phosphate synthase (EC 4.1.99.12); GTP cyclohydrolase II (EC 3.5.4.25). Genes: ribBA (SAMN05421747_10888, A0A1I1I6E0)
  D-ribulose 5-phosphate = (2S)-2-hydroxy-3-oxobutyl phosphate + formate + H(+) [RHEA:18457]
  GTP + 4 H2O = 2,5-diamino-6-hydroxy-4-(5-phosphoribosylamino)-pyrimidine + formate + 2 phosphate + 3 H(+) [RHEA:23704]

Sub-pathway: 5-amino-6-(D-ribitylamino)uracil from GTP
Step 2 of 4: diaminohydroxyphosphoribosylaminopyrimidine deaminase (EC 3.5.4.26); 5-amino-6-(5-phosphoribosylamino)uracil reductase (EC 1.1.1.193). Genes: SAMN05421747_1164 (A0A1I1KQE7)
  2,5-diamino-6-hydroxy-4-(5-phosphoribosylamino)-pyrimidine + H2O + H(+) = 5-amino-6-(5-phospho-D-ribosylamino)uracil + NH4(+) [RHEA:21868]
  5-amino-6-(5-phospho-D-ribitylamino)uracil + NADP(+) = 5-amino-6-(5-phospho-D-ribosylamino)uracil + NADPH + H(+) [RHEA:17845]

Sub-pathway: riboflavin from 2-hydroxy-3-oxobutyl phosphate and 5-amino-6-(D-ribitylamino)uracil
Step 1 of 2: 6,7-dimethyl-8-ribityllumazine synthase (EC 2.5.1.78). Genes: ribH (SAMN05421747_102315, A0A1I1FFC5)
  (2S)-2-hydroxy-3-oxobutyl phosphate + 5-amino-6-(D-ribitylamino)uracil = 6,7-dimethyl-8-(1-D-ribityl)lumazine + phosphate + 2 H2O + H(+) [RHEA:26152]
